# Nitrotoluene degradation - Janthinobacterium svalbardensis
KEGG pathway jsv00633
Organism: Janthinobacterium svalbardensis (Prokaryotes > Bacteria > Betaproteobacteria > Janthinobacterium)
Projected from a reference pathway through KEGG orthologs, so not all of it need apply to this organism.
Class: Metabolism > Xenobiotics biodegradation and metabolism

Reactions:
* Trinitrotoluene => 4-Hydroxylamino-2,6-dinitrotoluene. Trinitrotoluene + 2 NADPH + 2 H+ <=> 4-Hydroxylamino-2,6-dinitrotoluene + 2 NADP+ + H2O (R08014, EC 1.-.-.-). Catalysed by N-ethylmaleimide reductase: CNX70_19895.
* Trinitrotoluene => 4-Hydroxylamino-2,6-dinitrotoluene. Trinitrotoluene + 2 NADH + 2 H+ <=> 4-Hydroxylamino-2,6-dinitrotoluene + 2 NAD+ + H2O (R08017, EC 1.-.-.-). Catalysed by N-ethylmaleimide reductase: CNX70_19895.
* Trinitrotoluene => 2-Hydroxylamino-4,6-dinitrotoluene. Trinitrotoluene + 2 NADH + 2 H+ <=> 2-Hydroxylamino-4,6-dinitrotoluene + 2 NAD+ + H2O (R08042, EC 1.-.-.-). Catalysed by N-ethylmaleimide reductase: CNX70_19895.
